Glycolysis in Candidatus Nitrosotenuis uzonensis

Class: Carbohydrate degradation. Proteins placed by automatic annotation (unreviewed entries).

Sub-pathway: D-glyceraldehyde 3-phosphate from glycerone phosphate
Step 1 of 1: triose-phosphate isomerase (EC 5.3.1.1). Genes: tpiA (NITUZ_30425, V6ATH2)
  D-glyceraldehyde 3-phosphate = dihydroxyacetone phosphate [RHEA:18585]

Sub-pathway: pyruvate from D-glyceraldehyde 3-phosphate
Step 2 of 5: phosphoglycerate kinase (EC 2.7.2.3). Genes: pgk (NITUZ_10012, V6AQE0)
  (2R)-3-phosphoglycerate + ATP = (2R)-3-phospho-glyceroyl phosphate + ADP [RHEA:14801]
Step 4 of 5: phosphopyruvate hydratase (EC 4.2.1.11). Genes: eno (NITUZ_140250, V6ARM4)
  (2R)-2-phosphoglycerate = phosphoenolpyruvate + H2O [RHEA:10164]
